TGF-beta signaling pathway - Numenius arquata (Eurasian curlew)
KEGG pathway narq04350
Organism: Numenius arquata (Eurasian curlew) (Eukaryotes > Animals > Birds > other Neoaves)
Projected from a reference pathway through KEGG orthologs, so not all of it need apply to this organism.
Only part of this genome's gene assignments is listed here.
Class: Environmental Information Processing > Signal transduction

The transforming growth factor-beta (TGF-beta) family members, which include TGF-betas, activins and bone morphogenetic proteins (BMPs), are structurally related secreted cytokines found in species ranging from worms and insects to mammals. A wide spectrum of cellular functions such as proliferation, apoptosis, differentiation and migration are regulated by TGF-beta family members. TGF-beta family member binds to the Type II receptor and recruits Type I, whereby Type II receptor phosphorylates and activates Type I. The Type I receptor, in turn, phosphorylates receptor-activated Smads ( R-Smads: Smad1, Smad2, Smad3, Smad5, and Smad8). Once phosphorylated, R-Smads associate with the co-mediator Smad, Smad4, and the heteromeric complex then translocates into the nucleus. In the nucleus, Smad complexes activate specific genes through cooperative interactions with other DNA-binding and coactivator (or co-repressor) proteins.

## Interactions and regulation (reference wiring, genes placed by orthology)
  Key: -> activation, -| inhibition, => induced expression, =| repressed expression, --- binding, -+- dissociation, ..> indirect effect, -/- lost interaction, ... state change.
  BMP2 group (BMP2, BMP4, BMP6, 141469541 [BMP2]) -> BMPR1A/BMPR1B
  BMPR1A/BMPR1B -> SMAD1/SMAD5/SMAD9 (phosphorylation)
  BMPR1A/BMPR1B --- BMPR2/ACVR2A; NEO1
  the complex of Fe3+ + TF -> TFRC
  Fe3+ --- TF
  RGMA --- BMPR1A/BMPR1B
  SMAD1/SMAD5/SMAD9 -> 141477660 [SMAD4]
  GREM1/GREM2 -| BMP4 group (BMP2, BMP4, BMP5, BMP6, BMP7, BMP8A, GDF5, GDF6, GDF7, AMH, 141469541 [BMP2])
  BMP4 group -> BMPR2
  NBL1 -| BMP4 group
  CHRD -| BMP4 group
  BMP2/BMP4/141469541 [BMP2] -> BMPR1A/BMPR1B
  NOG/141471936 [NOG] -| BMP4 group
  BAMBI -| BMPR1A/BMPR1B
  the complex of 141477660 [SMAD4] + SMAD1/SMAD5/SMAD9 => ID2 group (ID2, ID4, 141474117 [ID3], 141474227 [ID3])
  MAPK1 -| SMAD1/SMAD5/SMAD9; SMAD2/SMAD3/141476691 [SMAD2]
  SMAD2/SMAD3/141476691 [SMAD2] -> 141477660 [SMAD4]
  TMEM53 -| SMAD1/SMAD5/SMAD9
  LEMD3 -| SMAD1/SMAD5/SMAD9; SMAD2/SMAD3/141476691 [SMAD2]
  THBS1 -| LTBP1
  LTBP1 -| TGFB2/TGFB3
  TGFB2/TGFB3 -> TGFBR2/141463306 [TGFBR2]
  TGFBR2/141463306 [TGFBR2] -> RHOA; PPP2R1A/PPP2CB/PPP2CA
  PPP2R1A/PPP2CB/PPP2CA -> RPS6KB1 (dephosphorylation)
  RHOA -> ROCK1
  DCN -| TGFB2/TGFB3
  IFNG -> SMAD6/141475969 [SMAD6] (indirect effect)
  SMAD6/141475969 [SMAD6] -| SMAD2/SMAD3/141476691 [SMAD2]; SMAD1/SMAD5/SMAD9
  BAMBI -| TGFBR1
  TGFBR1 -> SMAD2/SMAD3/141476691 [SMAD2] (phosphorylation)
  ZFYVE9/ZFYVE16 -+- SMAD2/SMAD3/141476691 [SMAD2]
  the complex of 141477660 [SMAD4] + SMAD2/SMAD3/141476691 [SMAD2] -> the complex of TFDP1 + E2F5/E2F4 + RBL1
  the complex of TFDP1 + E2F5/E2F4 + RBL1 =| MYC
  MYC -| 141477634 [CDKN2B]
  the complex of SKP1 + CUL1 + RBX1 -| SMAD2/SMAD3/141476691 [SMAD2]
  SKI --- the complex of NCOR1 + SKIL + HDAC2/HDAC1 + SIN3A
  the complex of SKI + NCOR1 + SKIL + HDAC2/HDAC1 + SIN3A -| 141477660 [SMAD4]
  FMOD -| TGFB2/TGFB3
  LRRC32/NRROS/141465032 [LRRC32] -> TGFB2/TGFB3 (binding/association)
  TGIF2 -| SMAD2/SMAD3/141476691 [SMAD2]
  EP300/CREBBP => 141477634 [CDKN2B]
  FST/141476675 [FST] -| INHBA/141476214 [INHBC]
  INHBA/141476214 [INHBC] -> ACVR2A/ACVR2B
  INHBA/141476214 [INHBC] -| TGFB2/TGFB3; NODAL
  NODAL -> ACVR2A/ACVR2B
  141479740 [LEFTY] -| TGFB2/TGFB3; NODAL
  BAMBI -| ACVR1B
  ACVR1B -> SMAD2/SMAD3/141476691 [SMAD2] (phosphorylation)
  ACVR1B/ACVR1C -> SMAD2/SMAD3/141476691 [SMAD2] (phosphorylation)

## Genes
  SKP1 (141470246): S-phase kinase-associated protein 1 [K03094]
  CUL1 (141464170): cullin 1 [K03347]
  PPP2R1A (141478055): serine/threonine-protein phosphatase 2A regulatory subunit A [K03456]
  RBX1 (141479518): E3 ubiquitin-protein ligase RBX1 [K03868; EC 2.3.2.32]
  MAPK1 (141472693): mitogen-activated protein kinase 1/3 [K04371; EC 2.7.11.24]
  MYC (141463124): Myc proto-oncogene protein [K04377]
  PPP2CB (141469557): serine/threonine-protein phosphatase 2A catalytic subunit [K04382; EC 3.1.3.16]
  PPP2CA (141470245): serine/threonine-protein phosphatase 2A catalytic subunit [K04382; EC 3.1.3.16]
  141463306: TGF-beta receptor type-2 [K04388; EC 2.7.11.30]
  TGFBR2 (141466602): TGF-beta receptor type-2 [K04388; EC 2.7.11.30]
  EP300 (141462463): E1A/CREB-binding protein [K04498; EC 2.3.1.48]
  CREBBP (141471790): E1A/CREB-binding protein [K04498; EC 2.3.1.48]
  141476691: mothers against decapentaplegic homolog 2 [K04500]
  SMAD2 (141477554): mothers against decapentaplegic homolog 2 [K04500]
  141477660: mothers against decapentaplegic homolog 4 isoform X1 [K04501]
  RHOA (141467254): Ras homolog gene family, member A [K04513]
  ROCK1 (141463719): Rho-associated protein kinase 1 [K04514; EC 2.7.11.39]
  NCOR1 (141473434): nuclear receptor co-repressor 1 [K04650]
  CHRD (141468436): chordin [K04657]
  141471936: noggin [K04658]
  NOG (141472999): noggin [K04658]
  DCN (141462650): decorin [K04660]
  141476675: follistatin [K04661]
  FST (141477381): follistatin [K04661]
  BMP4 (141465628): bone morphogenetic protein 4 [K04662]
  BMP5 (141468264): bone morphogenetic protein 5 [K04663]
  GDF5 (141471001): growth differentiation factor 5 [K04664]
  AMH (141475364): anti-mullerian hormone [K04665]
  NODAL (141475746): nodal [K04666]
  INHBA (141463938): inhibin beta A chain [K04667]
  141479740: left-right determination factor [K04668]
  ACVR2A (141462962): activin receptor type-2A [K04670; EC 2.7.11.30]
  BMPR2 (141463426): bone morphogenetic protein receptor type-2 [K04671; EC 2.7.11.30]
  BMPR1A (141469045): bone morphogenetic protein receptor type-1A [K04673; EC 2.7.11.30]
  TGFBR1 (141463940): TGF-beta receptor type-1 [K04674; EC 2.7.11.30]
  SMAD1 (141469642): mothers against decapentaplegic homolog 1 [K04676]
  SMAD6 (141469942): mothers against decapentaplegic homolog 6 [K04677]
  141475969: mothers against decapentaplegic homolog 6 [K04677]
  ZFYVE9 (141467990): MAD, mothers against decapentaplegic interacting protein [K04679]
  ZFYVE16 (141476962): MAD, mothers against decapentaplegic interacting protein [K04679]
  RBL1 (141470727): retinoblastoma-like protein 1 [K04681]
  E2F5 (141462929): transcription factor E2F4/5 [K04682]
  E2F4 (141467523): transcription factor E2F4/5 [K04682]
  TFDP1 (141466463): transcription factor Dp-1 [K04683]
  141477634: cyclin-dependent kinase inhibitor 2B [K04685]
  IFNG (141479241): interferon gamma [K04687]
  RPS6KB1 (141473352): ribosomal protein S6 kinase beta [K04688; EC 2.7.11.1]
  HDAC2 (141466951): histone deacetylase 1/2 [K06067; EC 3.5.1.98]
  HDAC1 (141474135): histone deacetylase 1/2 [K06067; EC 3.5.1.98]
  TFRC (141468209): transferrin receptor [K06503]
  NEO1 (141469778): neogenin [K06766]
  FBN1 (141470003): fibrillin 1 [K06825]
  FMOD (141475191): fibromodulin [K08121]
  BAMBI (141471064): BMP and activin membrane-bound inhibitor [K10162]
  SIN3A (141469815): paired amphipathic helix protein Sin3a [K11644]
  TGFB2 (141476603): transforming growth factor beta-2 [K13376]
  TGFB3 (141465424): transforming growth factor beta-3 [K13377]
  ACVR1B (141476316): activin receptor type-1B [K13567; EC 2.7.11.30]
  ACVR1C (141463336): activin receptor type-1C [K13568; EC 2.7.11.30]
  BMPR1B (141465065): bone morphogenetic protein receptor type-1B [K13578; EC 2.7.11.30]
  ACVR2B (141470885): activin receptor type-2B [K13596; EC 2.7.11.30]
  TF (141468872): transferrin [K14736]
  BMP6 (141463638): bone morphogenetic protein 6 [K16620]
  BMP7 (141470798): bone morphogenetic protein 7 [K16621]
  BMP8A (141474363): bone morphogenetic protein 8 [K16622]
  SMAD5 (141470538): mothers against decapentaplegic homolog 5 [K16790]
  SMAD9 (141467679): mothers against decapentaplegic homolog 9 [K16791]
  THBS1 (141465889): thrombospondin 1 [K16857]
  ID2 (141468360): DNA-binding protein inhibitor ID2 [K17693]
  141474117: DNA-binding protein inhibitor ID-3-A-like [K17694]
  141474227: DNA-binding protein inhibitor ID-3-A-like [K17694]
  ID4 (141464093): DNA-binding protein inhibitor ID4 [K17695]
  SKIL (141468463): Ski-like protein [K18499]
  LEMD3 (141479123): inner nuclear membrane protein Man1 [K19410]
  TGIF2 (141471051): homeobox protein TGIF2 [K19553]
  NBL1 (141474045): neuroblastoma suppressor of tumorigenicity 1 [K19558]
  LTBP1 (141477146): latent transforming growth factor beta binding protein 1 [K19559]
  GDF6 (141463242): growth differentiation factor 6 [K20012]
  GDF7 (141468641): growth differentiation factor 7 [K20013]
  BMP2 (141466558): bone morphogenetic protein 2 [K21283]
  141469541: bone morphogenetic protein 7-like [K21283]
  141476214: inhibin beta C chain [K22688]
  RGMA (141470258): repulsive guidance molecule A [K23096]
  GREM1 (141465929): gremlin [K23318]
  GREM2 (141479750): gremlin [K23318]
  SMAD3 (141470313): mothers against decapentaplegic homolog 3 [K23605]
  141465032: transforming growth factor beta activator LRRC32 [K26316]
  LRRC32 (141469376): transforming growth factor beta activator LRRC32 [K26316]
  NRROS (141468723): transforming growth factor beta activator LRRC33 [K26317]
  SKI (141473931): Ski oncogene [K26503]
  TMEM53 (141467800): transmembrane protein 53 [K28359]
